Organism: Schrenkiella parvula
Source: MapMan bin assignment (PLAZA 5.0)

Zinc metalloprotease (1):
Sp2g16240

Zinc metalloprotease (1):
Sp6g00820

Zinc metalloprotease (2):
Sp6g13950, Sp6g13960

MapMan bin: Protein homeostasis > proteolysis > metallopeptidase activities > M48 families
Identifier: 19.4.5.5
Parent bin: Protein homeostasis > proteolysis > metallopeptidase activities
Child terms with annotated genes: Protein homeostasis > proteolysis > metallopeptidase activities > M48 families > zinc metalloprotease (PGM48) (1); Protein homeostasis > proteolysis > metallopeptidase activities > M48 families > zinc metalloprotease (STE24) (1); Protein homeostasis > proteolysis > metallopeptidase activities > M48 families > zinc metalloprotease (OMA1) (2)
